Arginine and proline metabolism in Selenihalanaerobacter shriftii ATCC BAA 73
Subsystem of EMBL GEMs Selenihalanaerobacter shriftii ATCC BAA 73, a genome-scale metabolic model of Selenihalanaerobacter shriftii ATCC BAA 73. It holds 17 reactions and 14 genes.
The model file names no subsystems; reactions are grouped by the subsystem or pathway that their identifiers have in BiGG, VMH, KEGG or MetaCyc, so a group may be only a fragment of its pathway.

reaction | equation | compartment | EC | gene rule | PMID
ACOTA: Acetylornithine transaminase | N2-Acetyl-L-ornithine + 2-Oxoglutarate <-> N-Acetyl-L-glutamate 5-semialdehyde + L-Glutamate | cytosol | 2.6.1.11 | WP_078808751.1 | -
AGPR: N-acetyl-g-glutamyl-phosphate reductase | N-Acetyl-L-glutamate 5-semialdehyde + NADP+ + Phosphate <-> N-Acetyl-L-glutamyl 5-phosphate + H+ + NADPH | cytosol | 1.2.1.38 | WP_078808754.1 | -
ACGS: N-acetylglutamate synthase | Acetyl-CoA + L-Glutamate -> N-Acetyl-L-glutamate + CoA + H+ | cytosol | 2.3.1.1 | WP_078808753.1 | -
ACGK: Acetylglutamate kinase | N-Acetyl-L-glutamate + ATP -> N-Acetyl-L-glutamyl 5-phosphate + ADP | cytosol | 2.7.2.8 | WP_078808752.1 | -
GLU5K: Glutamate 5-kinase | ATP + L-Glutamate -> ADP + L-Glutamate 5-phosphate | cytosol | 2.7.2.11 | WP_078810687.1 | -
G5SD: Glutamate-5-semialdehyde dehydrogenase | L-Glutamate 5-phosphate + H+ + NADPH -> L-Glutamate 5-semialdehyde + NADP+ + Phosphate | cytosol | 1.2.1.41 | WP_078810688.1 | -
G5SADs: L-glutamate 5-semialdehyde dehydratase (spontaneous) | L-Glutamate 5-semialdehyde -> 1-Pyrroline-5-carboxylate + H+ + H2O | cytosol | - | none (spontaneous) | -
P5CR: Pyrroline-5-carboxylate reductase | 1-Pyrroline-5-carboxylate + 2 H+ + NADPH -> NADP+ + L-Proline | cytosol | 1.5.1.2 | WP_078808634.1 | -
P5CRx: Pyrroline-5-carboxylate reductase(nadh) | 1-Pyrroline-5-carboxylate + 2 H+ + NADH -> NAD+ + L-Proline | cytosol | 1.5.99.8 | WP_078808634.1 | -
CBPS: Carbamoyl-phosphate synthase (glutamine-hydrolysing) | 2 ATP + L-Glutamine + H2O + Bicarbonate -> 2 ADP + Carbamoyl phosphate + L-Glutamate + 2 H+ + Phosphate | cytosol | 6.3.5.5 | WP_078810962.1 or (WP_078810961.1 and WP_078810962.1) | -
OCBT: Ornithine carbamoyltransferase | Carbamoyl phosphate + Ornithine <-> L-Citrulline + H+ + Phosphate | cytosol | 2.1.3.3 | WP_078808739.1 | -
ARGSS: Argininosuccinate synthase | L-Aspartate + ATP + L-Citrulline -> AMP + N(omega)-(L-Arginino)succinate + H+ + Diphosphate | cytosol | 6.3.4.5 | WP_078808738.1 | -
ARGSL: Argininosuccinate lyase | N(omega)-(L-Arginino)succinate <-> L-Arginine + Fumarate | cytosol | 4.3.2.1 | WP_078808811.1 | -
ARGDC: Arginine decarboxylase | L-Arginine + H+ -> Agmatine + CO2 | cytosol | 4.1.1.19 | - | -
AGMT: Agmatinase | Agmatine + H2O -> Putrescine + Urea | cytosol | 3.5.3.11 | WP_078810877.1 | -
PTRCTA: Putrescine Transaminase | 2-Oxoglutarate + Putrescine -> 4-Aminobutanal + L-Glutamate | cytosol | 2.6.1.82 | WP_078810544.1 | -
ORNTA: Ornithine transaminase | 2-Oxoglutarate + Ornithine -> L-Glutamate + L-Glutamate 5-semialdehyde | cytosol | 2.6.1.13 | WP_078808751.1 or WP_078810544.1 | -

Genes: WP_078808752.1, WP_078808753.1, WP_078808751.1, WP_078810877.1, WP_078808754.1, WP_078808811.1, WP_078808738.1, WP_078810962.1, WP_078810961.1, WP_078810688.1, WP_078810687.1, WP_078808739.1, WP_078810544.1, WP_078808634.1